biotin biosynthesis from 8-amino-7-oxononanoate III

Organism: Synechococcus sp. PCC 11901
Source: CyanoCyc_PCC11901 (gene list; steps from MetaCyc) (computationally predicted pathway/genome database)
The source copy stores no step order; order and directions below are inferred from shared metabolites.

Steps:
1. (8S)-8-amino-7-oxononanoate + a [protein]-L-lysine + NAD(P)H => a [protein]-N6-[(2S,3R)-2-amino-8-carboxyoctan-3-yl]-L-lysine + H2O + NAD(P)+ (RXN-21307)
2. a [protein]-N6-[(2S,3R)-2-amino-8-carboxyoctan-3-yl]-L-lysine + CO2 + H2O + NAD(P)+ => (7R,8S)-8-amino-7-(carboxyamino)nonanoate + a [protein]-(S)-2-amino-6-oxohexanoate + 2 H+ + NAD(P)H (RXN-21309)
3. (7R,8S)-8-amino-7-(carboxyamino)nonanoate + ATP => dethiobiotin + phosphate + ADP + H+ (RXN1ZN3-10)
4. S-adenosyl-L-methionine + a sulfurated [sulfur carrier] + dethiobiotin + 2 reduced [2Fe-2S] ferredoxin + H+ => an unsulfurated [sulfur carrier] + 4,5-secobiotin + 5'-deoxyadenosine + L-methionine + 2 oxidized [2Fe-2S] ferredoxin (RXN-17472)
5. S-adenosyl-L-methionine + 4,5-secobiotin => biotin + 5'-deoxyadenosine + L-methionine + H+ (RXN-17473)

Genes (2): FEK30_RS03290, FEK30_RS05605

Identifier: PWY-8128
Synonyms: biotin biosynthesis from 7-keto-8-aminopelargonate
Pathway class: Biotin Biosynthesis
Expected taxonomic range: Halobacteria; Cyanobacteriota
